Organism: Lactiplantibacillus fabifermentans DSM 21115. Proteins placed by automatic annotation (unreviewed entries).

Sub-pathway: protein N(6)-(lipoyl)lysine from lipoate
Step 1 of 2: lipoate--protein ligase (EC 6.3.1.20). Genes: DY78_GL003204 (A0A0R2NSQ2)
  L-lysyl-[lipoyl-carrier protein] + (R)-lipoate + ATP = N(6)-[(R)-lipoyl]-L-lysyl-[lipoyl-carrier protein] + AMP + diphosphate + H(+) [RHEA:49288]

Pathway: protein lipoylation via exogenous pathway (protein modification) in Lactiplantibacillus fabifermentans DSM 21115.
